A KEGG organism pathway
Organism: Pseudarthrobacter phenanthrenivorans (Prokaryotes > Bacteria > Actinomycetota > Pseudarthrobacter)
Genes are placed on KEGG's reference pathway by orthology. The organism may not use every step.

[Reaction sequence 1]
Step 1: Acetyl-CoA <=> Acetyl phosphate. Acetyl-CoA + Orthophosphate <=> CoA + Acetyl phosphate (R00230, EC 2.3.1.8). Catalysed by phosphate acetyltransferase: Asphe3_31730.
Step 2: Acetyl phosphate <=> Acetate. ATP + Acetate <=> ADP + Acetyl phosphate (R00315, EC 2.7.2.1). Catalysed by acetate kinase: Asphe3_31710.

[Further reactions]
* L-Glutamate => 2-Oxoglutarate. L-Glutamate + NAD+ + H2O <=> 2-Oxoglutarate + Ammonia + NADH + H+ (R00243, EC 1.4.1.2). Catalysed by glutamate dehydrogenase: Asphe3_25680.
* Taurine => 5-L-Glutamyl-taurine. (5-L-Glutamyl)-peptide + Taurine <=> Peptide + 5-L-Glutamyl-taurine (R01687, EC 2.3.2.2). Catalysed by gamma-glutamyltranspeptidase / glutathione hydrolase: Asphe3_10950, Asphe3_38060.
* L-Alanine <=> Pyruvate. L-Alanine + NAD+ + H2O <=> Pyruvate + Ammonia + NADH + H+ (R00396, EC 1.4.1.1). Catalysed by alanine dehydrogenase: Asphe3_38350.

This pathway is Taurine and hypotaurine metabolism - Pseudarthrobacter phenanthrenivorans.
KEGG pathway apn00430
Class: Metabolism > Metabolism of other amino acids

[Modules complete in this genome]
* Phosphate acetyltransferase-acetate kinase pathway, acetyl-CoA => acetate (M00579)
